Organism: Brassica oleracea
Source: MapMan bin assignment (PLAZA 5.0)

Genes assigned to this bin (1):
- BolC6t37708H

MapMan bin: Lipid metabolism > sphingolipid biosynthesis > sphingoid long-chain base phosphate phosphatase
Identifier: 5.4.9
Parent bin: Lipid metabolism > sphingolipid biosynthesis
